One subsystem of EMBL GEMs Lactobacillus kimchicus JCM 15530, a genome-scale metabolic model of Lactobacillus kimchicus JCM 15530: 7 reactions and 13 genes.
The model file names no subsystems; reactions are grouped by the subsystem or pathway that their identifiers have in BiGG, VMH, KEGG or MetaCyc, so a group may be only a fragment of its pathway.

reaction | equation | compartment | EC | gene rule | PMID
Calcium transport via ABC system | ATP [cytosol] + H2O [cytosol] + Calcium [extracellular space] -> ADP [cytosol] + Calcium [cytosol] + H+ [cytosol] + Phosphate [cytosol] | several | 3.6.3.8 | WP_056942395.1 | -
NADPH Quinone Reductase (Ubiquinone-8) | H+ + NADPH + Ubiquinone-8 -> NADP+ + Ubiquinol-8 | cytosol | - | WP_056942308.1 | -
Nitrate reductase (Ubiquinol-8) | 2 H+ [cytosol] + Nitrate [cytosol] + Ubiquinol-8 [cytosol] -> H2O [cytosol] + Nitrite [cytosol] + Ubiquinone-8 [cytosol] + 2 H+ [extracellular space] | several | - | WP_056941615.1 and WP_056941616.1 and WP_056941617.1 and WP_056941618.1 | -
Nitrate reductase (Menaquinol-8) | 2 H+ [cytosol] + Menaquinol 8 [cytosol] + Nitrate [cytosol] -> H2O [cytosol] + Menaquinone 8 [cytosol] + Nitrite [cytosol] + 2 H+ [extracellular space] | several | - | WP_056941615.1 and WP_056941616.1 and WP_056941617.1 and WP_056941618.1 | -
Pyruvate oxidase | H2O + Pyruvate + Ubiquinone-8 -> Acetate + CO2 + Ubiquinol-8 | cytosol | - | WP_056942344.1 | -
QRr | H+ + NADPH + Ubiquinone -> NADP+ + Ubiquinol | cytosol | - | WP_054659853.1 | -
Thioredoxin reductase (NADPH) | H+ + NADPH + Oxidized thioredoxin -> NADP+ + Reduced thioredoxin | cytosol | 1.8.1.9 | WP_054660617.1 or WP_056941630.1 or WP_056942165.1 or WP_056942845.1 or WP_082593232.1 | -

Genes: WP_056942395.1, WP_056942308.1, WP_056941615.1, WP_056941616.1, WP_056941617.1, WP_056941618.1, WP_056942344.1, WP_054659853.1, WP_054660617.1, WP_056941630.1, WP_056942165.1, WP_056942845.1, WP_082593232.1

Subsystem: Oxidative Phosphorylation